# Predicted complex ENPP1-PTPRK
Organism: Homo sapiens
Complex Portal accession: CPX-12418

Components:
- ENPP1 (Ectonucleotide pyrophosphatase/phosphodiesterase family member 1, UniProt P22413)
- PTPRK (Receptor-type tyrosine-protein phosphatase kappa, UniProt Q15262)

hu.MAP: huMAP3_07830.1
Evidence: machine learning method evidence used in automatic assertion (ECO:0008004)